GDP-alpha-D-mannose biosynthesis in Gonium pectorale

Class: Nucleotide-sugar biosynthesis. Proteins placed by automatic annotation (unreviewed entries).

Sub-pathway: alpha-D-mannose 1-phosphate from D-fructose 6-phosphate
Step 1 of 2: mannose-6-phosphate isomerase (EC 5.3.1.8). Genes: GPECTOR_5g282 (A0A150GWB7)
  D-mannose 6-phosphate = D-fructose 6-phosphate [RHEA:12356]
Step 2 of 2: phosphomannomutase (EC 5.4.2.8). Genes: GPECTOR_23g82 (A0A150GHQ2)
  alpha-D-mannose 1-phosphate = D-mannose 6-phosphate [RHEA:11140]

Not placed at a step:
Other members. Genes: GPECTOR_2g1294 (A0A150H128)
